A KEGG organism pathway
Organism: Salvia splendens (scarlet sage) (Eukaryotes > Plants > Eudicots > Mint family)
Genes are placed on KEGG's reference pathway by orthology. The organism may not use every step.

## Genes
* 121743418: DNA polymerase epsilon subunit 3-like [K02326; EC 2.7.7.7]
* 121811453: DNA polymerase epsilon subunit 3-like [K02326; EC 2.7.7.7]
* 121742979: ruvB-like protein 1 [K04499; EC 5.6.2.4]
* 121811329: ruvB-like protein 1 [K04499; EC 5.6.2.4]
* 121744184: ubiquitin carboxyl-terminal hydrolase 2-like [K05610; EC 3.4.19.12]
* 121797599: ubiquitin carboxyl-terminal hydrolase 2-like [K05610; EC 3.4.19.12]
* 121811450: ubiquitin carboxyl-terminal hydrolase 2-like [K05610; EC 3.4.19.12]
* 121746381: histone deacetylase 9-like [K06067; EC 3.5.1.98]
* 121746449: histone deacetylase 6-like [K06067; EC 3.5.1.98]
* 121749803: histone deacetylase 6-like [K06067; EC 3.5.1.98]
* 121754105: histone deacetylase 19-like [K06067; EC 3.5.1.98]
* 121762574: histone deacetylase 19 [K06067; EC 3.5.1.98]
* 121763790: histone deacetylase 19-like [K06067; EC 3.5.1.98]
* 121767664: histone deacetylase 19-like isoform X1 [K06067; EC 3.5.1.98]
* 121769926: histone deacetylase 19-like isoform X1 [K06067; EC 3.5.1.98]
* 121792045: histone deacetylase 9-like [K06067; EC 3.5.1.98]
* 121792805: histone deacetylase 19-like [K06067; EC 3.5.1.98]
* 121805577: histone deacetylase 6-like [K06067; EC 3.5.1.98]
* 121767609: transcription-associated protein 1-like [K08874]
* 121770940: transformation\/transcription domain-associated protein-like [K08874]
* 121742638: WD-40 repeat-containing protein MSI1-like [K10752]
* 121744759: WD-40 repeat-containing protein MSI1-like [K10752]
* 121747415: WD-40 repeat-containing protein MSI4-like [K10752]
* 121749017: WD-40 repeat-containing protein MSI2-like [K10752]
* 121753104: WD-40 repeat-containing protein MSI4-like isoform X1 [K10752]
* 121753205: WD-40 repeat-containing protein MSI2-like [K10752]
* 121756535: WD-40 repeat-containing protein MSI1-like [K10752]
* 121759576: WD-40 repeat-containing protein MSI1-like [K10752]
* 121779316: WD-40 repeat-containing protein MSI4-like [K10752]
* 121783010: WD-40 repeat-containing protein MSI4-like [K10752]
* 121805054: WD-40 repeat-containing protein MSI4-like [K10752]
* 121808503: WD-40 repeat-containing protein MSI4-like [K10752]
* 121809458: WD-40 repeat-containing protein MSI1 [K10752]
* 121741114: probable histone H2A.2 [K11251]
* 121743761: probable histone H2A.2 [K11251]
* 121744103: histone H2AX-like [K11251]
* 121745217: probable histone H2A variant 3 isoform X1 [K11251]
* 121745545: histone H2AX-like [K11251]
* 121748948: histone H2A-like [K11251]
* 121751524: probable histone H2A variant 3 [K11251]
* 121757252: histone H2AX-like [K11251]
* 121763589: probable histone H2A variant 3 [K11251]
* 121764976: histone H2A.1-like [K11251]
* 121767068: probable histone H2A variant 3 [K11251]
* 121767503: probable histone H2A.1 [K11251]
* 121775051: probable histone H2A.1 [K11251]
* 121776212: probable histone H2A.1 [K11251]
* 121779611: probable histone H2A variant 3 [K11251]
* 121782888: probable histone H2A variant 3 [K11251]
* 121785552: probable histone H2A variant 3 [K11251]
* 121785682: probable histone H2A.3 [K11251]
* 121787637: histone H2A [K11251]
* 121790973: probable histone H2A variant 3 [K11251]
* 121792279: histone H2A-like [K11251]
* 121793455: histone H2A-like [K11251]
* 121794454: histone H2AX [K11251]
* 121797671: histone H2A-like [K11251]
* 121799328: histone H2A-like [K11251]
* 121799632: histone H2A.1-like [K11251]
* 121801991: probable histone H2A variant 3 [K11251]
* 121810886: probable histone H2A variant 3 isoform X1 [K11251]
* 121755842: enhancer of polycomb-like protein 1 [K11322]
* 121758638: enhancer of polycomb-like protein 1 [K11322]
* 121780911: SWR1-complex protein 4-like isoform X1 [K11324]
* 121805640: SWR1-complex protein 4-like [K11324]
* 121764087: ruvB-like 2 [K11338; EC 5.6.2.3]
* 121785510: ruvB-like 2 [K11338; EC 5.6.2.3]
* 121787457: ruvB-like 2 [K11338; EC 5.6.2.3]
* 121760321: protein MRG1-like isoform X1 [K11339]
* 121765181: protein MRG1-like [K11339]
* 121783665: protein MRG1-like [K11339]
* 121786316: protein MRG1-like [K11339]
* 121805315: protein MRG1-like [K11339]
* 121806907: protein MRG1-like [K11339]
* 121748920: actin-related protein 4-like isoform X1 [K11340]
* 121762612: actin-related protein 4-like [K11340]
* 121765158: actin-related protein 4-like isoform X1 [K11340]
* 121785912: actin-related protein 4-like [K11340]
* 121746793: transcription initiation factor TFIID subunit 14b-like [K11341]
* 121751041: transcription initiation factor TFIID subunit 14b-like [K11341]
* 121775575: transcription initiation factor TFIID subunit 14b-like isoform X1 [K11341]
* 121777125: transcription initiation factor TFIID subunit 14b-like isoform X1 [K11341]
* 121752407: chromatin modification-related protein MEAF6-like [K11344]
* 121792631: chromatin modification-related protein MEAF6-like [K11344]
* 121804693: chromatin modification-related protein eaf6-like [K11344]
* 121809911: chromatin modification-related protein eaf6-like [K11344]
* 121751923: CHD3-type chromatin-remodeling factor PICKLE-like [K11643; EC 5.6.2.-]
* 121775077: helicase protein MOM1-like [K11643; EC 5.6.2.-]
* 121777384: helicase protein MOM1-like isoform X1 [K11643; EC 5.6.2.-]
* 121784728: CHD3-type chromatin-remodeling factor PICKLE-like [K11643; EC 5.6.2.-]
* 121751240: ATP-dependent helicase BRM-like isoform X1 [K11647; EC 5.6.2.-]
* 121792444: ATP-dependent helicase BRM-like isoform X1 [K11647; EC 5.6.2.-]
* 121795226: ATP-dependent helicase BRM-like [K11647; EC 5.6.2.-]
* 121798789: ATP-dependent helicase BRM-like [K11647; EC 5.6.2.-]
* 121788475: chromatin structure-remodeling complex protein BSH-like [K11648]
* 121805109: chromatin structure-remodeling complex protein BSH-like [K11648]
* 121809401: chromatin structure-remodeling complex protein BSH-like [K11648]
* 121748353: SWI\/SNF complex subunit SWI3D-like isoform X1 [K11649]
* 121752193: LOW QUALITY PROTEIN: SWI\/SNF complex subunit SWI3D-like [K11649]
* 121753532: SWI\/SNF complex subunit SWI3B-like [K11649]
* 121756065: SWI\/SNF complex subunit SWI3C-like [K11649]
* 121759516: SWI\/SNF complex subunit SWI3C-like isoform X1 [K11649]
* 121759628: SWI\/SNF complex subunit SWI3B-like [K11649]
* 121762689: SWI\/SNF complex subunit SWI3A-like [K11649]
* 121766016: SWI\/SNF complex subunit SWI3A-like [K11649]
* 121805319: SWI\/SNF complex subunit SWI3C-like isoform X1 [K11649]
* 121808603: SWI\/SNF complex subunit SWI3C-like isoform X1 [K11649]
* 121746534: SWI\/SNF complex component SNF12 homolog [K11650]
* 121752436: SWI\/SNF complex component SNF12 homolog [K11650]
* 121756404: SWI\/SNF complex component SNF12 homolog [K11650]
* 121762543: SWI\/SNF complex component SNF12 homolog [K11650]
* 121763281: SWI\/SNF complex component SNF12 homolog [K11650]
* 121791778: SWI\/SNF complex component SNF12 homolog [K11650]
* 121793027: SWI\/SNF complex component SNF12 homolog [K11650]
* 121767963: ISWI chromatin-remodeling complex ATPase CHR11-like isoform X1 [K11654; EC 5.6.2.-]
* 121783224: ISWI chromatin-remodeling complex ATPase CHR11-like isoform X1 [K11654; EC 5.6.2.-]
* 121795902: ISWI chromatin-remodeling complex ATPase CHR11 isoform X1 [K11654; EC 5.6.2.-]
* 121808051: ISWI chromatin-remodeling complex ATPase CHR11-like isoform X1 [K11654; EC 5.6.2.-]
* 121746633: protein PHOTOPERIOD-INDEPENDENT EARLY FLOWERING 1-like [K11661; EC 5.6.2.-]
* 121750123: protein PHOTOPERIOD-INDEPENDENT EARLY FLOWERING 1-like isoform X1 [K11661; EC 5.6.2.-]
* 121746565: actin-related protein 6-like [K11662]
* 121751596: actin-related protein 6-like isoform X1 [K11662]
* 121769494: SWR1 complex subunit 6-like [K11663]
* 121769889: SWR1 complex subunit 6-like [K11663]
* SWC2 (121797208): SWR1 complex subunit 2 isoform X1 [K11664]
* 121747771: chromatin-remodeling ATPase INO80-like isoform X1 [K11665; EC 5.6.2.-]
* 121750781: chromatin-remodeling ATPase INO80-like isoform X1 [K11665; EC 5.6.2.-]
* 121768044: chromatin-remodeling ATPase INO80-like [K11665; EC 5.6.2.-]
* 121771529: chromatin-remodeling ATPase INO80-like isoform X1 [K11665; EC 5.6.2.-]
* 121747722: chromatin-remodeling complex subunit ies6-like [K11667]
* 121786141: INO80 complex subunit C [K11667]
* 121741217: uncharacterized protein LOC121741217 isoform X1 [K11671]
* 121743923: uncharacterized protein LOC121743923 [K11671]
* 121773488: actin-related protein 5-like [K11672]
* 121777640: actin-related protein 5-like [K11672]
* 121775438: actin-related protein 9-like isoform X1 [K11673]
* 121777367: actin-related protein 9-like [K11673]
* 121755804: uncharacterized protein LOC121755804 [K22184]
* 121758466: uncharacterized protein LOC121758466 [K22184]
* 121761015: uncharacterized protein LOC121761015 [K22184]
* 121764790: cat eye syndrome critical region protein 2 homolog [K22184]
* 121769212: bromodomain-containing protein 9-like [K22184]
* 121783360: uncharacterized protein LOC121783360 isoform X1 [K22184]
* 121787357: uncharacterized protein LOC121787357 [K22184]
* 121801681: bromodomain-containing protein 9-like [K22184]
* 121804473: uncharacterized protein LOC121804473 [K22184]
* 121804625: uncharacterized protein LOC121804625 [K22184]
* 121807259: uncharacterized protein LOC121807259 [K22184]
* 121809546: uncharacterized protein LOC121809546 [K22184]

The pathway described above: ATP-dependent chromatin remodeling - Salvia splendens (scarlet sage)
KEGG pathway sspl03082
Class: Genetic Information Processing > Chromosome
